MapMan bin: Photosynthesis > photophosphorylation > photosystem II > assembly > membrane fusion protein (VIPP)
Species: Spirodela polyrhiza
Database: MapMan bin assignment (PLAZA 5.0)
Identifier: 1.1.1.3.24
Parent bin: Photosynthesis > photophosphorylation > photosystem II > assembly

Genes assigned to this bin (1):
- Spipo17G0007600
